# Inositol phosphate metabolism - Agrobacterium cucumeris
KEGG pathway acuc00562
Organism: Agrobacterium cucumeris (Prokaryotes > Bacteria > Alphaproteobacteria > Agrobacterium)
Projected from a reference pathway through KEGG orthologs, so not all of it need apply to this organism.
Class: Metabolism > Carbohydrate metabolism

Reactions
1D-myo-Inositol 3-phosphate => myo-Inositol. 1D-myo-Inositol 3-phosphate + H2O <=> myo-Inositol + Orthophosphate (R01187, EC 3.1.3.25). Catalysed by myo-inositol-1(or 4)-monophosphatase: KZ699_01975, KZ699_11280, KZ699_14620, KZ699_18610, KZ699_21600, KZ699_21650, KZ699_22870.
Inositol 1-phosphate => myo-Inositol. Inositol 1-phosphate + H2O <=> myo-Inositol + Orthophosphate (R01185, EC 3.1.3.25). Catalysed by myo-inositol-1(or 4)-monophosphatase: KZ699_01975, KZ699_11280, KZ699_14620, KZ699_18610, KZ699_21600, KZ699_21650, KZ699_22870.
myo-Inositol <=> 2,4,6/3,5-Pentahydroxycyclohexanone. myo-Inositol + NAD+ <=> 2,4,6/3,5-Pentahydroxycyclohexanone + NADH + H+ (R01183, EC 1.1.1.18). Catalysed by myo-inositol 2-dehydrogenase / D-chiro-inositol 1-dehydrogenase: iolG (KZ699_18275), iolG (KZ699_20400), KZ699_22765.
2,4,6/3,5-Pentahydroxycyclohexanone <=> 3D-3,5/4-Trihydroxycyclohexane-1,2-dione. 2,4,6/3,5-Pentahydroxycyclohexanone <=> 3D-3,5/4-Trihydroxycyclohexane-1,2-dione + H2O (R02782, EC 4.2.1.44). Catalysed by inosose dehydratase: iolE (KZ699_18265), KZ699_19055, iolE (KZ699_22560).
3D-3,5/4-Trihydroxycyclohexane-1,2-dione => 5-Deoxy-D-glucuronate. 3D-3,5/4-Trihydroxycyclohexane-1,2-dione + H2O <=> 5-Deoxy-D-glucuronate (R08603, EC 3.7.1.22). Catalysed by 3D-(3,5/4)-trihydroxycyclohexane-1,2-dione acylhydrolase (decyclizing): iolD (KZ699_18270), iolD (KZ699_22565).
5-Deoxy-D-glucuronate <=> 2-Deoxy-5-keto-D-gluconic acid (R08503, EC 5.3.1.30). Catalysed by 5-deoxy-glucuronate isomerase: iolB (KZ699_22555).
2-Deoxy-5-keto-D-gluconic acid => 2-Deoxy-5-keto-D-gluconic acid 6-phosphate. 2-Deoxy-5-keto-D-gluconic acid + ATP <=> 2-Deoxy-5-keto-D-gluconic acid 6-phosphate + ADP (R05661, EC 2.7.1.92). Catalysed by 5-dehydro-2-deoxygluconokinase: iolC (KZ699_22570).
3-Oxopropanoate => Acetyl-CoA. 3-Oxopropanoate + CoA + NAD+ <=> Acetyl-CoA + CO2 + NADH + H+ (R00705, EC 1.2.1.18, 1.2.1.27). Catalysed by malonate-semialdehyde dehydrogenase (acetylating) / methylmalonate-semialdehyde dehydrogenase: KZ699_13755.
3-Oxopropanoate => Acetyl-CoA. 3-Oxopropanoate + CoA + NADP+ <=> Acetyl-CoA + CO2 + NADPH + H+ (R00706, EC 1.2.1.18). Catalysed by malonate-semialdehyde dehydrogenase (acetylating) / methylmalonate-semialdehyde dehydrogenase: KZ699_13755.
Glycerone phosphate => D-Glyceraldehyde 3-phosphate. D-Glyceraldehyde 3-phosphate <=> Glycerone phosphate (R01015, EC 5.3.1.1). Catalysed by triosephosphate isomerase (TIM): tpiA (KZ699_06535), tpiA (KZ699_26075).
myo-Inositol 4-phosphate => myo-Inositol. myo-Inositol 4-phosphate + H2O <=> myo-Inositol + Orthophosphate (R01186, EC 3.1.3.25). Catalysed by myo-inositol-1(or 4)-monophosphatase: KZ699_01975, KZ699_11280, KZ699_14620, KZ699_18610, KZ699_21600, KZ699_21650, KZ699_22870.
1D-chiro-Inositol <=> 1-Keto-D-chiro-inositol. 1D-chiro-Inositol + NAD+ <=> 1-Keto-D-chiro-inositol + NADH + H+ (R09951, EC 1.1.1.369). Catalysed by myo-inositol 2-dehydrogenase / D-chiro-inositol 1-dehydrogenase: iolG, KZ699_22765.
1-Keto-D-chiro-inositol <=> 2,4,6/3,5-Pentahydroxycyclohexanone (R09952, EC 5.3.99.11). Catalysed by 2-keto-myo-inositol isomerase: KZ699_22770.
